Citrulline-nitric oxide cycle

Organism: Quercus suber
Source: Plant Reactome R-QSU-5633340; GO: nitric oxide biosynthetic process (GO:0006809)

Inferred computationally, by protein orthology, from the curated rice pathway; names of forms and residue numbers follow that pathway's proteins.

Part of: Amino acid metabolism

Steps (the source gives no order; links and order are inferred where one step's product is used by another):

(1) L-arginine+NADPH+H++oxygen->L-citrulline+nitric oxide+NADP++H2O
L-Arg + NADPH + H+ + O2 => L-Cit + NO + NADP+ + H2O
Takes place in: plastid stroma
Catalyst: Homologues of nitric-oxide synthase (LOC_Os02g01440), nitric-oxide synthase activity (EC 1.14.13.39)
Where:
  L-Arg = L-argininium(1+)
  L-Cit = L-citrulline zwitterion
  NO = nitric oxide
  Homologues of nitric-oxide synthase (LOC_Os02g01440) = any of gene-CFP56_49770, gene-CFP56_39175, gene-CFP56_15434
Leads to: step 2

(2) Conversion of L-citrulline to L-argininosuccinate
L-Asp + L-Cit + ATP => N-(L-Arginino)succinate + PPi + adenosine 5'-monophosphate
Takes place in: plastid stroma
Catalyst: gene-CFP56_61722, argininosuccinate synthase activity (EC 6.3.4.5)
Where:
  L-Asp = L-aspartate(1-)
  N-(L-Arginino)succinate = (N(omega)-L-arginino)succinate(1-)

Genes (4): gene-CFP56_15434, gene-CFP56_39175, gene-CFP56_49770, gene-CFP56_61722